Pathway: Tryptophan metabolism - Methanomethylophilus alvi
KEGG pathway max00380
Organism: Methanomethylophilus alvi (Prokaryotes > Archaea > Thermoplasmatota > Methanomethylophilus)
Projected from a reference pathway through KEGG orthologs, so not all of it need apply to this organism.
Class: Metabolism > Amino acid metabolism

[Reactions]
  3-Hydroxyanthranilate => Cinnavalininate. 2 3-Hydroxyanthranilate + 4 Oxygen <=> Cinnavalininate + 2 Superoxide + 2 Hydrogen peroxide + 2 H+ (R02670, EC 1.11.1.6). Catalysed by catalase: MMALV_03760.
  Acetoacetyl-CoA => Acetyl-CoA. 2 Acetyl-CoA <=> CoA + Acetoacetyl-CoA (R00238, EC 2.3.1.9). Catalysed by acetyl-CoA C-acetyltransferase: MMALV_05620, MMALV_16940.
